4-aminobutanoate degradation I

Organism: Brassica rapa ssp. Pekinensis
Source: ChinesecabbageCyc enzyme list, placed on PMN pathways by enzyme name (computationally predicted pathway/genome database)

Identifier: PWY-6535
Synonyms: γ-amino-butyrate shunt; GABA degradation; 4-aminobutyrate degradation I; 4-aminobutanoic acid degradation I
Pathway class: 4-Aminobutanoate Degradation
Part of: GABA shunt II
Linked pathways: 4-aminobutanoate -> putrescine degradation I -> putrescine degradation II; succinate -> TCA cycle I (prokaryotic)
Evidence in the reference record: experimental

Summary (from the reference record of this pathway):
General Background 4-aminobutanoate (GABA) is the major inhibitory neurotransmitter in the mammalian brain. Recent findings suggest that GABA has a role as a signal molecule in plants as well [PMID 15003233]. In animals and plants GABA is produced by the cytosolic enzyme glutamate decarboxylase. The most common path for GABA degradation involves transamination to succinate semialdehyde, followed by oxidation to succinate. Diiferent variants of both enzymes are known. The amino-group acceptor for the transamination can be either 2-oxoglutarate (e.g. in mammalian brain [PMID 13044808]) or pyruvate (e.g. in the plant Arabidopsis thaliana ler ). Different variants of the second enzyme, succinate semialdehyde dehydrogenase, were shown to possess different cofactor requirement, for either NAD+, NADP+, or NAD(P)+. The action of glutamate decarboxylase, γ-aminobutyrate aminotransferase and succinate semialdehyde dehydrogenase, combined, defines a short pathway known as the "GABA shunt", since it can channel glutamate into the TCA cycle I (prokaryotic), bypassing two steps of that cycle. While there is no evidence for a special role for GABA in bacteria, the capabillity to degrade it exists in many strains. GABA is present in the environment as a product of plant and animal tissue decay, and many bacteria can synthesize GABA as an intermediate in the degradation of putrescine (see putrescine degradation). The first indication for a bacterial pathway for GABA degradation was found in Pseudomonas fluorescens [PMID 13654294, 13654295]. While some organisms, like Pseudomonas fluorescens, can grow on GABA as the sole carbon and nitrogen source, others, such as Bacillus subtilis, can grow on it only as a nitrogen source [PMID 8951816, 12123465]. About This Pathway This variant of the pathway includes a 2-oxoglutarate-dependent 4-aminobutyrate transaminase and an NAD+-dependent dehydrogenase. This combination of enzymes has been documented in bacteria and animals and in some plants. The transaminase found in animals and bacteria utilizes 2-oxoglutarate (e.g. in mammalian brain [PMID 13044808]). While this form of enzyme appears to be a minor form in plants, studies of ripening tomatoes have shown that in this plant 2-oxoglutarate-dependent activity is significantly higher (4200 times) than pyruvate-dependent activity [PMID 18713763]. Regarding the hydrogenase, NAD-specific variant have been studied from many bacteria, fungi, plants and animals [PMID 6995433, 18713763, 3190233].

Steps:
1. 4-aminobutanoate + 2-oxoglutarate => succinate semialdehyde + L-glutamate (EC 2.6.1.19; GABATRANSAM-RXN)
   enzyme: 4-aminobutyrate aminotransferase, encoded by BRAA05G025850.3.5C, BRAA05G025880.3.5C, BRAA01G032910.3.5C
2. succinate semialdehyde + H2O + NAD+ => succinate + NADH + 2 H+ (EC 1.2.1.24; SUCCINATE-SEMIALDEHYDE-DEHYDROGENASE-RXN)
   enzyme: succinate semialdehyde dehydrogenase (NAD+), encoded by BRAA07G043360.3.5C, BRAA02G026170.3.5C

Genes (5): BRAA05G025850.3.5C, BRAA05G025880.3.5C, BRAA01G032910.3.5C, BRAA07G043360.3.5C, BRAA02G026170.3.5C
